Glycolysis in Horornis vulcanius

Class: Carbohydrate degradation. Proteins placed by automatic annotation (unreviewed entries).

Sub-pathway: D-glyceraldehyde 3-phosphate and glycerone phosphate from D-glucose
Step 1 of 4: hexokinase (EC 2.7.1.1); glucokinase (EC 2.7.1.2). Genes: Hk3 (HORVUL_R07385, A0A7L3MS14)
  D-glucose + ATP = D-glucose 6-phosphate + ADP + H(+) [RHEA:17825]
  a D-hexose + ATP = a D-hexose 6-phosphate + ADP + H(+) [RHEA:22740]
  D-fructose + ATP = D-fructose 6-phosphate + ADP + H(+) [RHEA:16125]
Step 2 of 4: glucose-6-phosphate isomerase (EC 5.3.1.9). Genes: Gpi (HORVUL_R01947, A0A7L3MT72)
  alpha-D-glucose 6-phosphate = beta-D-fructose 6-phosphate [RHEA:11816]
Step 3 of 4: 6-phosphofructokinase (EC 2.7.1.11). Genes: Pfkp (HORVUL_R04311, A0A7L3MJS2), Pfkl_0 (HORVUL_R00605, A0A7L3MLA3), Pfkl_1 (HORVUL_R03023, A0A7L3MS82), Pfkm (HORVUL_R02662, A0A7L3MUE5)
  beta-D-fructose 6-phosphate + ATP = beta-D-fructose 1,6-bisphosphate + ADP + H(+) [RHEA:16109]
Step 4 of 4: fructose-bisphosphate aldolase (EC 4.1.2.13). Genes: Aldob (HORVUL_R05186, A0A7L3M541), Aldoc (HORVUL_R08344, A0A7L3MP92)
  beta-D-fructose 1,6-bisphosphate = D-glyceraldehyde 3-phosphate + dihydroxyacetone phosphate [RHEA:14729]

Sub-pathway: D-glyceraldehyde 3-phosphate from glycerone phosphate
Step 1 of 1: triose-phosphate isomerase (EC 5.3.1.1); methylglyoxal synthase (EC 4.2.3.3). Genes: Tpi1 (HORVUL_R05050, A0A7L3MH31)
  D-glyceraldehyde 3-phosphate = dihydroxyacetone phosphate [RHEA:18585]
  dihydroxyacetone phosphate = methylglyoxal + phosphate [RHEA:17937]

Sub-pathway: pyruvate from D-glyceraldehyde 3-phosphate
Step 2 of 5: phosphoglycerate kinase (EC 2.7.2.3). Genes: Pgk (HORVUL_R03301, A0A7L3M6B2)
  (2R)-3-phosphoglycerate + ATP = (2R)-3-phospho-glyceroyl phosphate + ADP [RHEA:14801]
Step 4 of 5: phosphopyruvate hydratase (EC 4.2.1.11). Genes: Eno1 (HORVUL_R05109, A0A7L3MQM1)
  (2R)-2-phosphoglycerate = phosphoenolpyruvate + H2O [RHEA:10164]

Not placed at a step:
Other members. Genes: Eno2 (HORVUL_R04170, A0A7L3MPS1)
